Organism: Solanum lycopersicum
Source: MapMan bin assignment (MapMan store resource 539)

Transcription factor protease (1):
LOC101247955

Transcription factor protease (2):
LOC101252708, LOC101254520

Transcription factor (2):
- LOC104648988 (bZIP transcription factor 17-like)
- Solyc04g056460

Regulatory co-chaperone (1):
- LOC101246514 (BAG family molecular chaperone regulator 7)

MapMan bin: Multi-process regulation > UPR (Unfolded Protein Response) signalling > S1P/S2P-bZIP17/28 pathway
Identifier: 27.11.2
Parent bin: Multi-process regulation > UPR (Unfolded Protein Response) signalling
Child terms with annotated genes: Multi-process regulation > UPR (Unfolded Protein Response) signalling > S1P/S2P-bZIP17/28 pathway > transcription factor protease (S1P) (1); Multi-process regulation > UPR (Unfolded Protein Response) signalling > S1P/S2P-bZIP17/28 pathway > transcription factor protease (S2P) (2); Multi-process regulation > UPR (Unfolded Protein Response) signalling > S1P/S2P-bZIP17/28 pathway > transcription factor (bZIP17/28) (2); Multi-process regulation > UPR (Unfolded Protein Response) signalling > S1P/S2P-bZIP17/28 pathway > regulatory co-chaperone (BAG7) (1)
